cholesterol biosynthesis (diatoms) in Undaria pinnatifida
Subsystem of 16bestgem Undaria pinnatifida, a genome-scale metabolic model of Undaria pinnatifida. It holds 6 reactions and 10 genes.

reaction | equation | compartment | EC | gene rule | PMID
RXN-11876: cycloeucalenol lyase (cyclopropane-decyclizing) | 31-norcycloartenol → 4α,14α-dimethyl-5α-cholesta-8,24-dien-3β-ol | cytosol | - | UNPIN0042CG0230 | -
RXN-11881: sterol,NADPH:oxygen oxidoreductase (14-methyl cleaving) | 3 dioxygen + 3 a reduced [NADPH-hemoprotein reductase] + 4α,14α-dimethyl-5α-cholesta-8,24-dien-3β-ol → 4 H2O + 3 an oxidized [NADPH-hemoprotein reductase] + H+ + 4α-methyl-5α-cholesta-8,14,24-trien-3β-ol + formate | cytosol | - | UNPIN0136CG0250 | -
RXN-11878: sterol,NADPH:oxygen oxidoreductase (14-methyl cleaving) | 4α-methyl-5α-cholesta-8,14,24-trien-3β-ol + NADPH + H+ → 4α-methyl-zymosterol + NADP+ | cytosol | - | UNPIN0125CG0290 | -
RXN-13709: 4-methylsterol monooxygenase | 4α-methyl-zymosterol + 3 dioxygen + 6 a ferrocytochrome b5 + 5 H+ → 4α-carboxy-5α-cholesta-8,24-dien-3β-ol + 6 a ferricytochrome b5 + 4 H2O | cytosol | - | UNPIN0018CG0440 and UNPIN0655CG0130 | -
RXN-11887 | 5α-cholesta-7,24-dien-3β-ol + 2 a ferrocytochrome b5 + dioxygen + 2 H+ → 7-dehydrodesmosterol + 2 a ferricytochrome b5 + 2 H2O | cytosol | - | (UNPIN0284CG0130) or (UNPIN0088CG0370) | -
RXN66-27 | 7-dehydrodesmosterol + NADPH + H+ → desmosterol + NADP+ | cytosol | - | (UNPIN0485CG0120 and UNPIN0485CG0130) or (UNPIN0544CG0040) | -